Organism: Mumia flava. Proteins placed by automatic annotation (unreviewed entries).

Member: UDP-glucose 4-epimerase (EC 5.1.3.2). Genes: CLV56_3428 (A0A0B2B6B6)
  UDP-alpha-D-glucose = UDP-alpha-D-galactose [RHEA:22168]

Pathway: galactose metabolism (carbohydrate metabolism) in Mumia flava.
